# O-Antigen nucleotide sugar biosynthesis - Caldicellulosiruptor naganoensis
KEGG pathway cnag00541
Organism: Caldicellulosiruptor naganoensis (Prokaryotes > Bacteria > other Bacillota > Caldicellulosiruptor)
Projected from a reference pathway through KEGG orthologs, so not all of it need apply to this organism.
Only part of this genome's gene assignments is listed here.
Class: Metabolism > Glycan biosynthesis and metabolism

[Reactions]
UDP-N-acetyl-alpha-D-glucosamine => UDP-N-acetyl-2-amino-2-deoxy-D-glucuronate. UDP-N-acetyl-alpha-D-glucosamine + 2 NAD+ + H2O <=> UDP-N-acetyl-2-amino-2-deoxy-D-glucuronate + 2 NADH + 2 H+ (R00421, EC 1.1.1.136). Catalysed by UDP-N-acetyl-D-glucosamine dehydrogenase: OTJ99_001499.
UDP-N-acetyl-2-amino-2-deoxy-D-glucuronate => UDP-2-acetamido-2-deoxy-alpha-D-ribo-hex-3-uluronate. UDP-N-acetyl-2-amino-2-deoxy-D-glucuronate + NAD+ <=> UDP-2-acetamido-2-deoxy-alpha-D-ribo-hex-3-uluronate + NADH + H+ (R10140, EC 1.1.1.335). Catalysed by UDP-N-acetyl-2-amino-2-deoxyglucuronate dehydrogenase: OTJ99_000371, OTJ99_001498.
UDP-N-acetyl-alpha-D-glucosamine <=> UDP-N-acetyl-D-mannosamine (R00420, EC 5.1.3.14). Catalysed by UDP-N-acetylglucosamine 2-epimerase (non-hydrolysing): wecB (OTJ99_000774).
D-Mannose 1-phosphate <=> GDP-mannose. GTP + D-Mannose 1-phosphate <=> Diphosphate + GDP-mannose (R00885, EC 2.7.7.13). Catalysed by mannose-1-phosphate guanylyltransferase: OTJ99_001245; mannose-1-phosphate guanylyltransferase / phosphomannomutase: OTJ99_000096.
D-Glucose 1-phosphate <=> UDP-glucose. UTP + D-Glucose 1-phosphate <=> Diphosphate + UDP-glucose (R00289, EC 2.7.7.9). Catalysed by UTP--glucose-1-phosphate uridylyltransferase: galU (OTJ99_001682).
N-Acetyl-alpha-D-glucosamine 1-phosphate => UDP-N-acetyl-alpha-D-glucosamine. UTP + N-Acetyl-alpha-D-glucosamine 1-phosphate <=> Diphosphate + UDP-N-acetyl-alpha-D-glucosamine (R00416, EC 2.7.7.23). Catalysed by bifunctional UDP-N-acetylglucosamine pyrophosphorylase / glucosamine-1-phosphate N-acetyltransferase: glmU (OTJ99_000543).
